AMP biosynthesis via salvage pathway in Ureibacillus manganicus DSM 26584

Class: Purine metabolism. Proteins placed by automatic annotation (unreviewed entries).

Sub-pathway: AMP from ADP
Step 1 of 1: adenylate kinase (EC 2.7.4.3). Genes: adk (CD29_04100, A0A0A3I893)
  AMP + ATP = 2 ADP [RHEA:12973]

Sub-pathway: AMP from adenine
Step 1 of 1: adenine phosphoribosyltransferase (EC 2.4.2.7). Genes: apt (CD29_09650, A0A0A3I7C9)
  AMP + diphosphate = 5-phospho-alpha-D-ribose 1-diphosphate + adenine [RHEA:16609]
